Organism: Puccinia striiformis. Proteins placed by automatic annotation (unreviewed entries).

Member: triose-phosphate isomerase (EC 5.3.1.1). Genes: PSHT_11813 (A0A2S4V0P8), PSTT_04405 (A0A2S4VT81)
  D-glyceraldehyde 3-phosphate = dihydroxyacetone phosphate [RHEA:18585]
Member: phosphoenolpyruvate carboxykinase (ATP) (EC 4.1.1.49). Genes: PSTT_00470 (A0A2S4W7H6), PSHT_03339 (A0A2S4WFQ3)
  oxaloacetate + ATP = phosphoenolpyruvate + ADP + CO2 [RHEA:18617]
Member: pyruvate carboxylase (EC 6.4.1.1). Genes: PSTT_02209 (A0A2S4W0R7), PSHT_03548 (A0A2S4WFJ0)
  hydrogencarbonate + pyruvate + ATP = oxaloacetate + ADP + phosphate + H(+) [RHEA:20844]

Pathway: gluconeogenesis (carbohydrate biosynthesis) in Puccinia striiformis.
